3',5'-cyclic di-GMP biosynthesis in Candidatus Pantoea deserta

Class: Purine metabolism. Proteins placed by automatic annotation (unreviewed entries).

Member: diguanylate cyclase (EC 2.7.7.65). Genes: yedQ (BBB56_05850, A0A3N4P3S6)
  2 GTP = 3',3'-c-di-GMP + 2 diphosphate [RHEA:24898]
